beta-Alanine metabolism - Sphingomonas lutea
KEGG pathway slut00410
Organism: Sphingomonas lutea (Prokaryotes > Bacteria > Alphaproteobacteria > Sphingomonas)
Projected from a reference pathway through KEGG orthologs, so not all of it need apply to this organism.
Only part of this genome's gene assignments is listed here.
Class: Metabolism > Metabolism of other amino acids

Reactions:
- 3-Oxopropanoate => Acetyl-CoA. 3-Oxopropanoate + CoA + NAD+ <=> Acetyl-CoA + CO2 + NADH + H+ (R00705, EC 1.2.1.18, 1.2.1.27). Catalysed by malonate-semialdehyde dehydrogenase (acetylating) / methylmalonate-semialdehyde dehydrogenase: H9L13_10645.
- 3-Oxopropanoate => Acetyl-CoA. 3-Oxopropanoate + CoA + NADP+ <=> Acetyl-CoA + CO2 + NADPH + H+ (R00706, EC 1.2.1.18). Catalysed by malonate-semialdehyde dehydrogenase (acetylating) / methylmalonate-semialdehyde dehydrogenase: H9L13_10645.
- beta-Alanine => Pantothenate. ATP + (R)-Pantoate + beta-Alanine <=> AMP + Diphosphate + Pantothenate (R02473, EC 6.3.2.1). Catalysed by pantoate--beta-alanine ligase: H9L13_03295.
- L-Aspartate => beta-Alanine. L-Aspartate <=> beta-Alanine + CO2 (R00489, EC 4.1.1.11). Catalysed by aspartate 1-decarboxylase: H9L13_07505.
